GMP biosynthesis via salvage pathway in Pseudidiomarina insulisalsae

Class: Purine metabolism. Proteins placed by automatic annotation (unreviewed entries).

Sub-pathway: GMP from guanine
Step 1 of 1: hypoxanthine phosphoribosyltransferase (EC 2.4.2.8); xanthine phosphoribosyltransferase (EC 2.4.2.22). Genes: gpt (CWI71_10545, A0A432YC56)
  IMP + diphosphate = hypoxanthine + 5-phospho-alpha-D-ribose 1-diphosphate [RHEA:17973]
  GMP + diphosphate = guanine + 5-phospho-alpha-D-ribose 1-diphosphate [RHEA:25424]
  XMP + diphosphate = xanthine + 5-phospho-alpha-D-ribose 1-diphosphate [RHEA:10800]
